One subsystem of Leucobacter sp. isolate H4 (Dengtongchu/Genome-metabolic-model), a genome-scale metabolic model of Leucobacter sp.: 99 reactions and 83 genes.
The model file names no subsystems; reactions are grouped by the subsystem or pathway that their identifiers have in BiGG, VMH, KEGG or MetaCyc, so a group may be only a fragment of its pathway.

- 3-Hydroxypropanal + H+ + NADPH <=> 1,3-Propanediol + NADP+ in the cytosol. 1,3-propanediol dehydrogenase, no gene assigned.
- 2-Hydroxyhepta-2-4-dienedioate + H2O => 2,4-Dihydroxyhept-2-enedioate in the cytosol. 2hh24dd hydratase, encoded by XPP27653_1.
- 2,4-Dihydroxyhept-2-enedioate => Pyruvate + Succinic semialdehyde in the cytosol. 2,4-dihydroxyhept-2-ene-1,7-dioic acid aldolase (EC 4.1.2.52), encoded by XPP27652_1.
- Methylisocitrate <=> Pyruvate + Succinate in the cytosol. Methylisocitrate lyase (EC 4.1.3.30), encoded by XPP27175_1.
- 3-hydroxycinnamic acid + H+ + NADH + O2 => 2,3-dihydroxicinnamic acid + H2O + NAD+ in the cytosol. 3-hydroxycinnamate hydroxylase (EC 1.14.13.127), encoded by XPP27388_1.
- 2,3-dihydroxicinnamic acid + O2 => H+ + 2-hydroxy-6-ketononatrienedioate in the cytosol. 2,3-dihydroxycinnamate 1,2-dioxygenase (EC 1.13.11.16), no gene assigned.
- H2O + 2-hydroxy-6-ketononatrienedioate => Fumarate + H+ + 2-Oxopent-4-enoate in the cytosol. 2-hydroxy-6-ketononotrienedioate hydrolase (EC 3.7.1.14), encoded by XPP26126_1.
- H2O + 2-Oxopent-4-enoate => 4-Hydroxy-2-oxopentanoate in the cytosol. 2-oxopent-4-enoate hydratase (EC 4.2.1.80), encoded by XPP27653_1.
- 4-Hydroxy-2-oxopentanoate => Acetaldehyde + Pyruvate in the cytosol. 4-hydroxy-2-oxopentanoate aldolase (EC 4.1.2.n4, 4.1.3.39), no gene assigned.
- Acetaldehyde + H2O + NAD+ => Acetate + 2 H+ + NADH in the cytosol. Aldehyde dehydrogenase (acetaldehyde, NAD) (EC 1.2.1.3, 1.2.1.5), encoded by XPP26215_1 or XPP26381_1 or XPP26411_1 or XPP26843_1 or XPP27534_1 or XPP27807_1.
- Acetaldehyde + H2O + NADP+ => Acetate + 2 H+ + NADPH in the cytosol. Aldehyde dehydrogenase (acetaldehyde, NADP) (EC 1.2.1.-, 1.2.1.4, 1.2.1.5), encoded by XPP25473_1 or XPP26215_1 or XPP26381_1 or XPP27534_1 or XPP27807_1.
- 3-(3-hydroxy-phenyl)propionate + H+ + NADH + O2 => 3-(2,3-Dihydroxyphenyl)propanoate + H2O + NAD+ in the cytosol. 3-(3-hydroxy-phenyl)propionate hydroxylase (EC 1.14.13.127), encoded by XPP27388_1.
- 3-(2,3-Dihydroxyphenyl)propanoate + O2 => H+ + 2-Hydroxy-6-oxonona-2,4-diene-1,9-dioate in the cytosol. 2,3-dihydroxypheylpropionate 1,2-dioxygenase (EC 1.13.11.16), no gene assigned.
- H2O + 2-Hydroxy-6-oxonona-2,4-diene-1,9-dioate => H+ + 2-Oxopent-4-enoate + Succinate in the cytosol. 2-hydroxy-6-ketonona-2,4-dienedioic acid hydrolase (EC 3.7.1.14), encoded by XPP26126_1.
- 5-Dehydro-D-gluconate + H+ + NADPH => D-Gluconate + NADP+ in the cytosol. 5-dehydro-D-gluconate reductase (EC 1.1.1.69), encoded by XPP26917_1.
- N-acetylmuramate 6-phosphate + H2O => N-Acetyl-D-glucosamine 6-phosphate + D-Lactate in the cytosol. N-acetylmuramate 6-phosphate hydrolase (EC 4.2.1.126), no gene assigned.
- N-Acetyl-D-glucosamine 6-phosphate + H2O => Acetate + D-Glucosamine 6-phosphate in the cytosol. N-acetylglucosamine-6-phosphate deacetylase (EC 3.5.1.25), encoded by XPP27645_1.
- Adenosine + H2O => Adenine + D-Ribose in the cytosol. Adenosine hydrolase (EC 3.2.2.1, 3.2.2.7, 3.2.2.8), encoded by XPP27723_1.
- ATP + D-Ribose => ADP + H+ + Alpha-D-Ribose 5-phosphate in the cytosol. Ribokinase (EC 2.7.1.15), encoded by XPP27724_1.
- H2O + Alpha-D-Ribose 5-phosphate => Phosphate + D-Ribose in the cytosol. Ribose 5-phosphate phosphatase, encoded by XPP25808_1 or XPP26719_1 or XPP26724_1.
- Methanol + NAD+ <=> Formaldehyde + H+ + NADH in the cytosol. Alcohol dehydrogenase (methanol) (EC 1.1.1.244), encoded by XPP27144_1.
- Butanol + NAD+ <=> Butanal + H+ + NADH in the cytosol. Alcohol dehydrogenase (butanol) (EC 1.1.1.-), encoded by XPP27144_1.
- Butanal + H2O + NAD+ => Butyrate (n-C4:0) + 2 H+ + NADH in the cytosol. Aldehyde dehydrogenase (butanal, NAD), encoded by XPP26411_1 or XPP27534_1.
- Acetyl-CoA + Butyrate (n-C4:0) => Acetate + Butanoyl-CoA in the cytosol. Acetyl-CoA:butyrate-CoA transferase (EC 2.8.3.8), encoded by XPP27397_1 and XPP27916_1.
- H2O + NAD+ + Phenylacetaldehyde <=> 2 H+ + NADH + Phenylacetic acid in the cytosol. Aldehyde dehydrogenase (phenylacetaldehyde, NAD) (EC 1.2.1.39, 1.2.1.5), encoded by XPP26136_1 or XPP26215_1 or XPP27807_1.
- ATP + CoA + Phenylacetic acid => AMP + Phenylacetyl-CoA + Diphosphate in the cytosol. Phenylacetate-CoA ligase (EC 6.2.1.30), encoded by XPP26858_1.
- H+ + NADPH + O2 + Phenylacetyl-CoA => H2O + NADP+ + Ring 1,2-epoxyphenylacetyl-CoA in the cytosol. Ring 1,2-phenylacetyl-CoA epoxidase (NADPH), encoded by (XPP26860_1 and XPP26861_1 and XPP26863_1 and XPP26864_1) or (XPP26860_1 and XPP26861_1 and XPP26862_1 and XPP26863_1 and XPP26864_1).
- Ring 1,2-epoxyphenylacetyl-CoA <=> 2-oxepin-2(3H)-ylideneacetyl-CoA in the cytosol. Ring 1,2-epoxyphenylacetyl-CoA isomerase (oxepin-CoA forming), no gene assigned.
- 2-oxepin-2(3H)-ylideneacetyl-CoA + 2 H2O + NADP+ => 3-oxo-5,6-dehydrosuberyl-CoA + 2 H+ + NADPH in the cytosol. Oxepin-CoA hydrolase/ 3-oxo-5,6-dehydrosuberyl-CoA semialdehyde dehydrogenase (NADP+), encoded by XPP26856_1.
- 3-oxo-5,6-dehydrosuberyl-CoA + CoA => 2,3-dehydroadipyl-CoA + Acetyl-CoA in the cytosol. 3-oxo-5,6-dehydrosuberyl-CoA thiolase (EC 2.3.1.223), encoded by XPP26853_1.
- 2,3-dehydroadipyl-CoA + H2O <=> (3S)-3-Hydroxyadipyl-CoA in the cytosol. 2,3-dehydroadipyl-CoA hydratase (EC 4.2.1.17), encoded by XPP25915_1 or XPP26854_1 or XPP27809_1.
- Acetyl-CoA + Hexanoate (n-C6:0) => Acetate + Hexanoyl-CoA (n-C6:0CoA) in the cytosol. Acetyl-CoA:hexanoate-CoA transferase (EC 2.8.3.8), encoded by XPP27397_1 and XPP27916_1.
- H2O + Phenylacetyl-CoA => CoA + H+ + Phenylacetic acid in the cytosol. Phenylacetyl-CoA thioesterase, encoded by XPP26859_1.
- Allantoate + 2 H2O + 2 H+ => CO2 + 2 Ammonium + (-)-Ureidoglycolate in the cytosol. Allantoate amidohydrolase (EC 3.5.3.9), encoded by XPP26780_1.
- L-Arabinose <=> L-Ribulose in the cytosol. L-arabinose isomerase (EC 5.3.1.4, 5.3.1.5), no gene assigned.
- ATP + L-Ribulose => ADP + H+ + L-Ribulose 5-phosphate in the cytosol. L-ribulokinase (L-ribulose) (EC 2.7.1.16), no gene assigned.
- L-Ribulose 5-phosphate <=> D-Xylulose 5-phosphate in the cytosol. L-ribulose-phosphate 4-epimerase (EC 5.1.3.4), encoded by XPP26132_1.
- Cyclic diguanosine monophosphate + H2O => 5-Phosphoguanylyl(3->5)guanosine + H+ in the cytosol. 3,5-cyclic-nucleotide phosphodiesterase, encoded by XPP25447_1 or XPP25554_1 or XPP25721_1 or XPP27472_1.
- Cytidine + H2O => Cytosine + D-Ribose in the cytosol. Cytidine hydrolase (EC 3.2.2.3, 3.2.2.8), encoded by XPP27723_1.
- 2,5-diketo-D-gluconate + H+ + NADPH => 2-Dehydro-L-gulonate + NADP+ in the cytosol. 2,5-diketo-D-gluconate reductase, encoded by XPP26084_1.
- 2-Dehydro-L-gulonate + H+ + NADH => D-Gluconate + NAD+ in the cytosol. 2-Dehydro-L-gulonate reductase to gluconate (NADH), no gene assigned.
- D-Fructose 1-phosphate + H2O => D-Fructose + Phosphate in the cytosol. D-fructose 1-phosphate phosphatase, encoded by XPP25808_1 or XPP26719_1.
- L-Fuculose 1-phosphate <=> Dihydroxyacetone phosphate + L-Lactaldehyde in the cytosol. L-fuculose 1-phosphate aldolase (EC 4.1.2.17), encoded by XPP26132_1 or XPP27385_1.
- Dihydroxyacetone phosphate + H2O => Dihydroxyacetone + Phosphate in the cytosol. Alkaline phosphatase (EC 3.1.3.1, 3.1.3.2), encoded by XPP25808_1 or XPP27720_1.
- Dihydroxyacetone + Phosphoenolpyruvate => Dihydroxyacetone phosphate + Pyruvate in the cytosol. Dihydroxyacetone phosphotransferase (EC 2.7.1.121), no gene assigned.
- Glycerol 3-phosphate + NADP+ <=> Dihydroxyacetone phosphate + H+ + NADPH in the cytosol. Glycerol-3-phosphate dehydrogenase (NADP) (EC 1.1.1.94), encoded by XPP25507_1.
- H2O + L-Lactaldehyde + NAD+ => 2 H+ + L-Lactate + NADH in the cytosol. Lactaldehyde dehydrogenase (EC 1.2.1.22), encoded by XPP26215_1 or XPP26411_1 or XPP26843_1 or XPP27534_1 or XPP27807_1.
- H+ + L-Lactaldehyde + NADH <=> (S)-Propane-1,2-diol + NAD+ in the cytosol. Lacaldehyde reductase (S-propane-1,2-diol forming) (EC 1.1.1.77), encoded by XPP27144_1 or XPP27531_1 or XPP27807_1.
- L-Galactonate + NAD+ => H+ + NADH + D-Tagaturonate in the cytosol. L-galactonate oxidoreductase (EC 1.1.1.), encoded by XPP27383_1.
- D-Galacturonate <=> D-Tagaturonate in the cytosol. Glucuronate isomerase (D-galacturonate) (EC 5.3.1.12), no gene assigned.
- Galactitol 1-phosphate + NAD+ <=> H+ + NADH + D-Tagatose 6-phosphate in the cytosol. Galactitol-1-phosphate dehydrogenase (EC 1.1.1.251), encoded by XPP25650_1.
- 6-Phospho-D-gluconate + H2O => D-Gluconate + Phosphate in the cytosol. Phosphogluconate phosphatase, encoded by XPP25808_1.
- 3-Phosphohydroxypyruvate + H2O => Hydroxypyruvate + Phosphate in the cytosol. 3-phosphohydroxypyruvate phosphatase, encoded by XPP26405_1.
- Hydroxypyruvate <=> 2-Hydroxy-3-oxopropanoate in the cytosol. Hydroxypyruvate isomerase (EC 5.3.1.22), encoded by XPP27564_1.
- 2-Hydroxy-3-oxopropanoate + H+ + NADH <=> (R)-Glycerate + NAD+ in the cytosol. Tartronate semialdehyde reductase (EC 1.1.1.60), encoded by XPP27533_1 or XPP27541_1 or XPP27566_1.
- H+ + Hydroxypyruvate + NADH => (R)-Glycerate + NAD+ in the cytosol. Hydroxypyruvate reductase (NADH) (EC 1.1.1.26, 1.1.1.29, 1.1.1.81), encoded by XPP27213_1.
- H+ + Hydroxypyruvate + NADPH => (R)-Glycerate + NADP+ in the cytosol. Hydroxypyruvate reductase (NADPH) (EC 1.1.1.79, 1.1.1.81), encoded by XPP27213_1.
- Myo-Inositol + O2 <=> D-Glucuronate + H2O + H+ in the cytosol. Myo-Inositol:oxygen oxidoreductase (EC 1.13.99.1), no gene assigned.
- H2O + Lactose => D-Galactose + D-Glucose in the periplasm. B-galactosidase (EC 3.2.1.108, 3.2.1.23), no gene assigned.
- H2O + Maltotriose => D-Glucose + Maltose in the cytosol. Maltodextrin glucosidase (maltotriose) (EC 3.2.1.20), no gene assigned.
- H2O + Maltoheptaose => D-Glucose + Maltohexaose in the cytosol. Maltodextrin glucosidase (maltoheptaose) (EC 3.2.1.20), no gene assigned.
- Maltohexaose => Maltotetraosyltrehalose in the cytosol. Maltooligosyltrehalose synthase (maltohexaose), no gene assigned.
- H2O + Maltotetraosyltrehalose => Maltotetraose + Trehalose in the cytosol. Maltooligosyltrehalose trehalohydrolase (maltotetraosyltrehalose), no gene assigned.
- Maltotetraose => Maltosyltrehalose in the cytosol. Maltooligosyltrehalose synthase (maltotetraose), no gene assigned.
- H2O + Maltosyltrehalose => Maltose + Trehalose in the cytosol. Maltooligosyltrehalose trehalohydrolase (maltosyltrehalose), no gene assigned.
- Phosphate + Trehalose => D-Glucose 1-phosphate + D-Glucose in the cytosol. TREP, encoded by XPP25460_1.
- D-Glucose 1-phosphate <=> D-Glucose 6-phosphate in the cytosol. Phosphoglucomutase (EC 5.4.2.2, 5.4.2.5, 5.4.2.8), encoded by XPP25459_1 or XPP25808_1 or XPP26723_1.
- D-Glucose 6-phosphate + UDPglucose => H+ + Alpha,alpha'-Trehalose 6-phosphate + UDP in the cytosol. Alpha,alpha-trehalose-phosphate synthase (UDP-forming) (EC 2.4.1.15), encoded by XPP27749_1.
- H+ + (S)-Methylmalonyl-CoA => CO2 + Propanoyl-CoA in the cytosol. Methylmalonyl-CoA decarboxylase (EC 4.1.1.41, 4.1.1.9), no gene assigned.
- H2O + Oxaloacetate + Propanoyl-CoA => 2-Methylcitrate + CoA + H+ in the cytosol. 2-methylcitrate synthase (EC 2.3.3.5), encoded by XPP27176_1.
- 2-Methylcitrate => Cis-2-Methylaconitate + H2O in the cytosol. 2-methylcitrate dehydratase (EC 4.2.1.79), encoded by XPP27174_1.
- Cis-2-Methylaconitate + H2O <=> Methylisocitrate in the cytosol. 2-methylisocitrate dehydratase (EC 4.2.1.99), encoded by XPP25917_1.
- Phosphate + Propanoyl-CoA => CoA + Propanoyl phosphate in the cytosol. Phosphate acetyltransferase (EC 2.3.1.222, 2.3.1.8), encoded by XPP27620_1.
- ADP + Propanoyl phosphate <=> ATP + Propionate (n-C3:0) in the cytosol. Propionate kinase (EC 2.7.2.15), encoded by XPP27621_1.
- H+ + Oxalyl-CoA => CO2 + Formyl-CoA(4-) in the cytosol. Oxalyl-CoA decarboxylase (EC 4.1.1.8), no gene assigned.
- 2-Phosphoglycolate + H2O => Glycolate + Phosphate in the cytosol. Phosphoglycolate phosphatase (EC 3.1.3.18), encoded by XPP25808_1.
- Glycolate + Ubiquinone-8 => Glyoxylate + Ubiquinol-8 in the cytosol. Glycolate oxidase, encoded by XPP27573_1.
- Glycolate + Menaquinone 8 => Glyoxylate + Menaquinol 8 in the cytosol. Glycolate oxidase, encoded by XPP26479_1 or XPP27573_1.
- 2-Demethylmenaquinone 8 + Glycolate => 2-Demethylmenaquinol 8 + Glyoxylate in the cytosol. Glycolate oxidase, encoded by XPP27573_1.
- D-Mannose 1-phosphate <=> D-Mannose 6-phosphate in the cytosol. Phosphomannomutase (EC 5.4.2.8), encoded by XPP26407_1 or XPP27692_1.
- D-Mannose 6-phosphate <=> D-Fructose 6-phosphate in the cytosol. Mannose-6-phosphate isomerase (EC 5.3.1.8), encoded by XPP27729_1 or XPP27920_1.
- D-Fructose 6-phosphate + H2O => D-Fructose + Phosphate in the cytosol. D-fructose 6-phosphate phosphatase, encoded by XPP25808_1 or XPP26719_1.
- H2O + D-Mannose 6-phosphate => D-Mannose + Phosphate in the cytosol. Mannose 6-phosphate phosphatase, encoded by XPP25808_1 or XPP26719_1.
- H+ + D-Lactaldehyde + NADPH => (R)-Propane-1,2-diol + NADP+ in the cytosol. Propane-1,2-diol:NADP+ 1-oxidoreductase (EC 1.1.1), no gene assigned.
- 2-Deoxy-D-ribose 1-phosphate <=> 2-Deoxy-D-ribose 5-phosphate in the cytosol. Phosphopentomutase 2 (deoxyribose) (EC 5.4.2.7), no gene assigned.
- 2-Deoxy-D-ribose 5-phosphate => Acetaldehyde + Glyceraldehyde 3-phosphate in the cytosol. Deoxyribose-phosphate aldolase (EC 4.1.2.4), no gene assigned.
- Glyceraldehyde 3-phosphate + H2O => D-Glyceraldehyde + Phosphate in the cytosol. Glyceraldehyde-3-phosphate phosphatase, encoded by XPP25808_1.
- D-Glyceraldehyde + H+ + NADH <=> Glycerol + NAD+ in the cytosol. Alcohol dehydrogenase (glycerol) (EC 1.1.1.21, 1.1.1.72), encoded by XPP25722_1 or XPP26215_1 or XPP26412_1 or XPP27144_1.
- Glycerol + NAD+ => Dihydroxyacetone + H+ + NADH in the cytosol. Glycerol dehydrogenase (EC 1.1.1.6), encoded by XPP26896_1.
- ATP + Glycerol => ADP + Glycerol 3-phosphate + H+ in the cytosol. Glycerol kinase (EC 2.7.1.30), encoded by XPP26768_1.
- Glycerol 3-phosphate + H2O => Glycerol + Phosphate in the cytosol. Glycerol-3-phosphatase (EC 3.1.3.2, 3.1.3.21), encoded by XPP26602_1 or XPP26724_1.
- H2O + Sucrose => D-Fructose + D-Glucose in the cytosol. Sucrose hydrolyzing enzyme (EC 2.4.1.10, 2.4.1.4, 2.4.1.9, 3.2.1.10, 3.2.1.20, 3.2.1.26, 3.2.1.48), no gene assigned.
- UDPglucose <=> UDPgalactose in the cytosol. UDPglucose 4-epimerase (EC 5.1.3.2), encoded by XPP27426_1 or XPP27444_1 or XPP27590_1 or XPP27848_1.
- H2O + Uridine => D-Ribose + Uracil in the cytosol. Uridine hydrolase (EC 3.2.2.3), encoded by XPP27723_1.
- FAD + Pentanoyl-CoA <=> FADH2 + Pent-2-enoyl-CoA in the cytosol. Acyl-CoA dehydrogenase (pentanoyl-CoA), encoded by XPP25788_1 or XPP26278_1.
- Gamma-glutamyl-gamma-butyraldehyde + H2O + NADP+ <=> Gamma-glutamyl-gamma aminobutyric acid + 2 H+ + NADPH in the cytosol. Gamma-glutamyl-gamma aminobutyric acid dehydrogenase (EC 1.2.1.-), encoded by XPP26843_1.
- Gamma-glutamyl-gamma aminobutyric acid + H2O => 4-Aminobutanoate + L-Glutamate in the cytosol. Gamma-glutamyl-gamma-aminobutyric acid hydrolase (EC 3.5.1.94), encoded by XPP26135_1.
- ATP + L-Glutamate + Putrescine => ADP + Gamma-glutamyl-putrescine + H+ + Phosphate in the cytosol. Gamma glutamyl putrescine synthase (EC 6.3.1.11), no gene assigned.
- Gamma-glutamyl-putrescine + H2O + O2 => Gamma-glutamyl-gamma-butyraldehyde + Hydrogen peroxide + Ammonium in the cytosol. Gamma glutamyl putrescine oxidase, encoded by XPP27501_1 or XPP27781_1.

Genes: XPP27653_1, XPP27388_1, XPP26917_1, XPP27723_1, XPP27645_1, XPP27144_1, XPP25722_1, XPP26215_1, XPP26412_1, XPP26136_1, XPP27807_1, XPP26381_1, XPP26411_1, XPP26843_1, XPP27534_1, XPP25473_1, XPP25808_1, XPP27720_1, XPP26780_1, XPP27397_1, XPP27916_1, XPP25447_1, XPP25554_1, XPP25721_1, XPP27472_1, XPP25915_1, XPP26854_1, XPP27809_1, XPP27652_1, XPP26084_1, XPP26719_1, XPP26132_1, XPP27385_1, XPP25507_1, XPP26602_1, XPP26724_1, XPP27383_1, XPP26135_1, XPP27501_1, XPP27781_1, XPP25650_1, XPP26896_1, XPP27573_1, XPP26479_1, XPP26768_1, XPP26126_1, XPP27564_1, XPP26405_1, XPP27213_1, XPP27531_1, XPP27729_1, XPP27920_1, XPP27174_1, XPP27175_1, XPP27176_1, XPP25917_1, XPP26856_1, XPP26853_1, XPP26860_1, XPP26861_1, XPP26863_1, XPP26864_1, XPP26862_1, XPP26858_1, XPP26859_1, XPP25459_1, XPP26723_1, XPP26407_1, XPP27692_1, XPP27621_1, XPP27620_1, XPP27724_1, XPP27749_1, XPP25460_1, XPP27533_1, XPP27541_1, XPP27566_1, XPP27426_1, XPP27444_1, XPP27590_1, XPP27848_1, XPP25788_1, XPP26278_1

Subsystem: Alternate Carbon Metabolism